Nitrate reduction (assimilation) in Saccharata proteae CBS 121410

Class: Nitrogen metabolism. Proteins placed by automatic annotation (unreviewed entries).

Member: nitrite reductase [NAD(P)H] (EC 1.7.1.4); nitrite reductase (NADH) (EC 1.7.1.15). Genes: K490DRAFT_72340 (A0A6A5YE53)
  NH4(+) + 3 NAD(+) + 2 H2O = nitrite + 3 NADH + 5 H(+) [RHEA:24628]
  NH4(+) + 3 NADP(+) + 2 H2O = nitrite + 3 NADPH + 5 H(+) [RHEA:24632]
